AMP biosynthesis via salvage pathway in Candidatus Cytomitobacter primus

Class: Purine metabolism. Proteins placed by automatic annotation (unreviewed entries).

Sub-pathway: AMP from ADP
Step 1 of 1: adenylate kinase (EC 2.7.4.3). Genes: adk (FZC34_02280, A0A5C0UGB5)
  AMP + ATP = 2 ADP [RHEA:12973]
